Inositol phosphate metabolism - Lysinibacillus agricola
KEGG pathway lagr00562
Organism: Lysinibacillus agricola (Prokaryotes > Bacteria > Bacilli > Lysinibacillus)
The steps and any description are KEGG's general ones. This genome's genes are matched to them by orthology.
Class: Metabolism > Carbohydrate metabolism

[Reactions]
- 1D-myo-Inositol 3-phosphate => myo-Inositol. 1D-myo-Inositol 3-phosphate + H2O <=> myo-Inositol + Orthophosphate (R01187, EC 3.1.3.25). Catalysed by myo-inositol-1(or 4)-monophosphatase: FJQ98_05285.
- Inositol 1-phosphate => myo-Inositol. Inositol 1-phosphate + H2O <=> myo-Inositol + Orthophosphate (R01185, EC 3.1.3.25). Catalysed by myo-inositol-1(or 4)-monophosphatase: FJQ98_05285.
- 3-Oxopropanoate => Acetyl-CoA. 3-Oxopropanoate + CoA + NAD+ <=> Acetyl-CoA + CO2 + NADH + H+ (R00705, EC 1.2.1.18, 1.2.1.27). Catalysed by malonate-semialdehyde dehydrogenase (acetylating) / methylmalonate-semialdehyde dehydrogenase: FJQ98_03090, FJQ98_04945.
- 3-Oxopropanoate => Acetyl-CoA. 3-Oxopropanoate + CoA + NADP+ <=> Acetyl-CoA + CO2 + NADPH + H+ (R00706, EC 1.2.1.18). Catalysed by malonate-semialdehyde dehydrogenase (acetylating) / methylmalonate-semialdehyde dehydrogenase: FJQ98_03090, FJQ98_04945.
- myo-Inositol 4-phosphate => myo-Inositol. myo-Inositol 4-phosphate + H2O <=> myo-Inositol + Orthophosphate (R01186, EC 3.1.3.25). Catalysed by myo-inositol-1(or 4)-monophosphatase: FJQ98_05285.
